Metabolic network rhea_TUBMM of Tuber melanosporum (strain Mel28) (Perigord black truffle): one group of reactions.

- S-methyl-5'-thioadenosine phosphorylase: S-methyl-5'-thioadenosine + phosphate <=> 5-(methylsulfanyl)-alpha-D-ribose 1-phosphate + adenine [generic compartment 1]. Genes: GSTUM_00007013001

Group: Transferases: glycosyltransferases (EC 2.4)
